Organism: Spirodela polyrhiza
Source: MapMan bin assignment (MapMan store resource 545)

Genes assigned to this bin (1):
- spipo8g0022300

MapMan bin: Vesicle trafficking > retrograde trafficking > Coat protein I (COPI) coatomer machinery > coat protein complex > subunit alpha
Identifier: 22.2.1.1.1
Parent bin: Vesicle trafficking > retrograde trafficking > Coat protein I (COPI) coatomer machinery > coat protein complex
